Psychromonas sp. GE-S-Ul-11

Carbohydrate-active enzymes of this genome, by CAZy family (locus or protein name [GenBank protein]).
Taxonomy ID: 3241170
Lineage: cellular organisms; Bacteria; Pseudomonadati; Pseudomonadota; Gammaproteobacteria; Alteromonadales; Psychromonadaceae; Psychromonas; unclassified Psychromonas
Glycoside Hydrolases (GH) in 24 proteins; GlycosylTransferases (GT) in 39 proteins; Polysaccharide Lyases (PL) in 17 proteins; Carbohydrate Esterases (CE) in 4 proteins; Carbohydrate-Binding Modules (CBM) in 11 proteins

GH1 (2): AB8617_08595 [XPH57190.1]; AB8617_08590 [XPH57189.1]
GH3 (2): AB8617_15790 (NagZ) [XPH55288.1]; AB8617_00135 [XPH55653.1]
GH8 (2): AB8617_14395 [XPH55024.1]; AB8617_02755 [XPH56129.1]
GH13 (1): AB8617_17030 [XPH55515.1]
GH18 (1): AB8617_17075 [XPH55524.1]
GH23 (3): AB8617_05135 [XPH56553.1]; AB8617_11265 (MltF) [XPH54442.1]; AB8617_09100 [XPH54043.1]
GH23+CBM50+CBM50+CBM50 (1): AB8617_05310 [XPH56585.1]
GH32 (1): AB8617_04550 [XPH56446.1]
GH73 (1): AB8617_03930 (FlgJ) [XPH56336.1]
GH77 (1): AB8617_14875 (MalQ) [XPH55112.1]
GH88 (1): AB8617_02785 [XPH56134.1]
GH103 (1): AB8617_01235 [XPH55861.1]
GH186 (2): AB8617_17170 [XPH55540.1]; AB8617_17180 [XPH55542.1]
GHnc (2): AB8617_11030 [XPH54398.1]; AB8617_14160 [XPH54986.1]
GT2 (10): AB8617_09075 [XPH57276.1]; AB8617_11690 (fragment) [XPH54525.1]; AB8617_09080 [XPH54039.1]; AB8617_14410 (BcsA) [XPH55027.1]; AB8617_10600 [XPH54321.1]; AB8617_10605 [XPH54322.1]; AB8617_17175 (MdoH) [XPH55541.1]; AB8617_12080 [XPH54599.1]; AB8617_00250 [XPH55675.1]; AB8617_03130 [XPH56197.1]
GT2+GT2 (1): AB8617_10670 [XPH54335.1]
GT4 (9): AB8617_05200 [XPH56565.1]; AB8617_11685 [XPH54524.1]; AB8617_12090 [XPH54601.1]; AB8617_05210 [XPH56567.1]; AB8617_12075 [XPH54598.1]; AB8617_05230 [XPH56571.1]; AB8617_10635 (fragment) [XPH54328.1]; AB8617_12070 [XPH54597.1]; AB8617_05195 [XPH56564.1]
GT4+GT4 (1): AB8617_10630 (fragment) [XPH54327.1]
GT5 (1): AB8617_05100 (GlgA) [XPH56546.1]
GT9 (1): AB8617_11660 (fragment) [XPH54519.1]
GT19 (1): AB8617_04635 (LpxB) [XPH56460.1]
GT26 (2): AB8617_05255 (fragment) [XPH56576.1]; AB8617_05250 (fragment) [XPH56575.1]
GT28 (1): AB8617_13410 (MurG) [XPH57335.1]
GT30 (1): AB8617_11670 (WaaA) [XPH54521.1]
GT32 (1): AB8617_11710 [XPH54529.1]
GT35 (1): AB8617_02860 [XPH56147.1]
GT51 (4): AB8617_06755 [XPH57307.1]; AB8617_13170 (MtgA) [XPH54799.1]; AB8617_02365 (MrcB) [XPH56066.1]; AB8617_12740 (MrcB) [XPH54717.1]
GT81 (1): AB8617_17035 [XPH55516.1]
GT119 (2): AB8617_13340 (RodA) [XPH54831.1]; AB8617_13405 (FtsW) [XPH54844.1]
GTnc (2): AB8617_11645 [XPH54516.1]; AB8617_09090 (fragment) [XPH54041.1]
PL6 (1): AB8617_00660 [XPH55753.1]
PL7 (5): AB8617_08320 [XPH57142.1]; AB8617_08640 [XPH57197.1]; AB8617_13960 [XPH54950.1]; AB8617_13010 [XPH54768.1]; AB8617_13180 [XPH54801.1]
PL9 (1): AB8617_00365 [XPH55698.1]
PL12 (1): AB8617_05180 [XPH56561.1]
PL15 (2): AB8617_09385 [XPH54096.1]; AB8617_05570 [XPH56631.1]
PL17 (2): AB8617_07785 [XPH57045.1]; AB8617_07790 [XPH57046.1]
PLnc (1): AB8617_16680 [XPH55452.1]
PLnc+PL7 (1): AB8617_09285 [XPH54078.1]
CE4 (1): AB8617_09485 (PuuE) [XPH54115.1]
CE9 (2): AB8617_05410 (NagA) (fragment) [XPH56599.1]; AB8617_05405 (fragment) [XPH56598.1]
CE11 (1): AB8617_13440 (LpxC) [XPH54850.1]
CBM16+CBM32+PL7 (1): AB8617_13625 [XPH54885.1]
CBM32+PL7 (1): AB8617_16800 [XPH55476.1]
CBM48 (1): AB8617_09115 [XPH54046.1]
CBM48+GH13 (3): AB8617_02430 [XPH56078.1]; AB8617_14880 (GlgB) [XPH55113.1]; AB8617_14885 (GlgX) [XPH55114.1]
CBM50 (2): AB8617_03220 [XPH56214.1]; AB8617_07315 [XPH56959.1]
CBM106 (1): AB8617_09365 [XPH54092.1]